# Cell cycle organisation > mitosis and meiosis > sister chromatid separation > meiosis II spindle orientation

Organism: Actinidia chinensis
Source: MapMan bin assignment (PLAZA 5.0)

Cell cycle organisation > mitosis and meiosis > sister chromatid separation > meiosis II spindle orientation > regulatory protein (JASON) (2):
Actinidia18852, Actinidia35167

Identifier: 13.3.4.6
Parent bin: Cell cycle organisation > mitosis and meiosis > sister chromatid separation
Child terms with annotated genes: Cell cycle organisation > mitosis and meiosis > sister chromatid separation > meiosis II spindle orientation > regulatory protein (JASON) (2)
